Complex: Predicted complex ANKDD1A-BCLAF3-CD8A-EID3 and others
Organism: Homo sapiens
Complex Portal accession: CPX-16562

Components:
BCLAF3 (BCLAF1 and THRAP3 family member 3, UniProt A2AJT9)
CD8A (T-cell surface glycoprotein CD8 alpha chain, UniProt P01732)
ANKDD1A (Ankyrin repeat and death domain-containing protein 1A, UniProt Q495B1)
TASOR2 (Protein TASOR 2, UniProt Q5VWN6)
SLF2 (SMC5-SMC6 complex localization factor protein 2, UniProt Q8IX21)
SMC5 (Structural maintenance of chromosomes protein 5, UniProt Q8IY18)
EID3 (EP300-interacting inhibitor of differentiation 3, UniProt Q8N140)
SIMC1 (SUMO-interacting motif-containing protein 1, UniProt Q8NDZ2)
NSMCE1 (Non-structural maintenance of chromosomes element 1 homolog, UniProt Q8WV22)
ESAM (Endothelial cell-selective adhesion molecule, UniProt Q96AP7)
ZNF597 (Zinc finger protein 597, UniProt Q96LX8)
NSMCE2 (E3 SUMO-protein ligase NSE2, UniProt Q96MF7)
NSMCE3 (Non-structural maintenance of chromosomes element 3 homolog, UniProt Q96MG7)
SMC6 (Structural maintenance of chromosomes protein 6, UniProt Q96SB8)
MPHOSPH8 (M-phase phosphoprotein 8, UniProt Q99549)
SLF1 (SMC5-SMC6 complex localization factor protein 1, UniProt Q9BQI6)
NSMCE4A (Non-structural maintenance of chromosomes element 4 homolog A, UniProt Q9NXX6)

hu.MAP: huMAP3_12611.1
Evidence: machine learning method evidence used in automatic assertion (ECO:0008004)